Cysteine and methionine metabolism - Bacillus megaterium NBRC 15308 = ATCC 14581
KEGG pathway bmeg00270
Organism: Bacillus megaterium NBRC 15308 = ATCC 14581 (Prokaryotes > Bacteria > Bacilli > Priestia)
The steps and any description are KEGG's general ones. This genome's genes are matched to them by orthology.
Class: Metabolism > Amino acid metabolism

## Methionine salvage pathway (module M00034, complete in this genome)
1) L-Methionine => S-Adenosyl-L-methionine. Orthophosphate + Diphosphate + S-Adenosyl-L-methionine <=> ATP + L-Methionine + H2O (R00177, EC 2.5.1.6). Catalysed by S-adenosylmethionine synthetase: metK (BG04_1852).
2) S-Adenosyl-L-methionine => S-Adenosylmethioninamine. S-Adenosyl-L-methionine + H+ <=> S-Adenosylmethioninamine + CO2 (R00178, EC 4.1.1.50). Catalysed by S-adenosylmethionine decarboxylase: speD (BG04_1750).
3) S-Adenosylmethioninamine => 5'-Methylthioadenosine. S-Adenosylmethioninamine + Putrescine <=> 5'-Methylthioadenosine + Spermidine (R01920, EC 2.5.1.16). Catalysed by spermidine synthase: speE (BG04_2186), speE (BG04_3074), speD (BG04_5422).
4) 5'-Methylthioadenosine => 5-Methylthio-D-ribose. 5'-Methylthioadenosine + H2O <=> Adenine + 5-Methylthio-D-ribose (R01401, EC 3.2.2.9). Catalysed by adenosylhomocysteine nucleosidase: mtnN (BG04_1588).
5) 5-Methylthio-D-ribose => S-Methyl-5-thio-D-ribose 1-phosphate. ATP + 5-Methylthio-D-ribose <=> ADP + S-Methyl-5-thio-D-ribose 1-phosphate (R04143, EC 2.7.1.100). Catalysed by 5-methylthioribose kinase: mtnK (BG04_3546).
Alternative to steps 4-5: 5'-Methylthioadenosine => S-Methyl-5-thio-D-ribose 1-phosphate. 5'-Methylthioadenosine + Orthophosphate <=> Adenine + S-Methyl-5-thio-D-ribose 1-phosphate (R01402, EC 2.4.2.28). Catalysed by purine-nucleoside/S-methyl-5'-thioadenosine phosphorylase / adenosine deaminase: BG04_1186.
6) S-Methyl-5-thio-D-ribose 1-phosphate <=> S-Methyl-5-thio-D-ribulose 1-phosphate (R04420, EC 5.3.1.23). Catalysed by methylthioribose-1-phosphate isomerase: mtnA (BG04_3545).
7) S-Methyl-5-thio-D-ribulose 1-phosphate => 2,3-Diketo-5-methylthiopentyl-1-phosphate. S-Methyl-5-thio-D-ribulose 1-phosphate <=> 2,3-Diketo-5-methylthiopentyl-1-phosphate + H2O (R07392, EC 4.2.1.109). Catalysed by methylthioribulose-1-phosphate dehydratase: mtnB (BG04_3551).
8) 2,3-Diketo-5-methylthiopentyl-1-phosphate <=> 2-Hydroxy-3-keto-5-methylthiopentenyl-1-phosphate (R07393, EC 5.3.2.5). Catalysed by 2,3-diketo-5-methylthiopentyl-1-phosphate enolase: mtnW (BG04_3549).
9) 2-Hydroxy-3-keto-5-methylthiopentenyl-1-phosphate => 1,2-Dihydroxy-5-(methylthio)pent-1-en-3-one. 2-Hydroxy-3-keto-5-methylthiopentenyl-1-phosphate + H2O <=> 1,2-Dihydroxy-5-(methylthio)pent-1-en-3-one + Orthophosphate (R07394, EC 3.1.3.87). Catalysed by 2-hydroxy-3-keto-5-methylthiopentenyl-1-phosphate phosphatase: mtnX (BG04_3550), BG04_4945.
10) 1,2-Dihydroxy-5-(methylthio)pent-1-en-3-one => 4-Methylthio-2-oxobutanoic acid. 1,2-Dihydroxy-5-(methylthio)pent-1-en-3-one + Oxygen <=> 4-Methylthio-2-oxobutanoic acid + Formate (R07364, EC 1.13.11.54). Catalysed by 1,2-dihydroxy-3-keto-5-methylthiopentene dioxygenase: BG04_3552.
11) 4-Methylthio-2-oxobutanoic acid <=> L-Methionine. L-Glutamine + 4-Methylthio-2-oxobutanoic acid <=> 2-Oxoglutaramate + L-Methionine (R12507, EC 2.6.1.117). Catalysed by L-glutamine---4-(methylsulfanyl)-2-oxobutanoate aminotransferase: BG04_3548.

## Methionine biosynthesis, aspartate => homoserine => methionine (module M00017, complete in this genome)
1) L-Aspartate => 4-Phospho-L-aspartate. ATP + L-Aspartate <=> ADP + 4-Phospho-L-aspartate (R00480, EC 2.7.2.4). Catalysed by aspartate kinase: BG04_1055, BG04_1718, BG04_4442.
2) 4-Phospho-L-aspartate => L-Aspartate 4-semialdehyde. L-Aspartate 4-semialdehyde + Orthophosphate + NADP+ <=> 4-Phospho-L-aspartate + NADPH + H+ (R02291, EC 1.2.1.11). Catalysed by aspartate-semialdehyde dehydrogenase: asd (BG04_1056).
3) L-Aspartate 4-semialdehyde <=> L-Homoserine. L-Homoserine + NAD+ <=> L-Aspartate 4-semialdehyde + NADH + H+ (R01773, EC 1.1.1.3). Catalysed by homoserine dehydrogenase: BG04_1965, BG04_5935. Alternatively: L-Homoserine + NADP+ <=> L-Aspartate 4-semialdehyde + NADPH + H+ (R01775, EC 1.1.1.3). Catalysed by homoserine dehydrogenase: BG04_1965, BG04_5935.
4) L-Homoserine <=> O-Succinyl-L-homoserine. Succinyl-CoA + L-Homoserine <=> CoA + O-Succinyl-L-homoserine (R01777, EC 2.3.1.46). Catalysed by homoserine O-succinyltransferase/O-acetyltransferase: metA (BG04_4282).
5) O-Succinyl-L-homoserine => L-Cystathionine. O-Succinyl-L-homoserine + L-Cysteine <=> L-Cystathionine + Succinate (R03260, EC 2.5.1.48). Catalysed by cystathionine gamma-synthase: BG04_3710, BG04_4218, BG04_5937.
6) From the product of step 3: L-Homoserine => O-Phospho-L-homoserine. ATP + L-Homoserine <=> ADP + O-Phospho-L-homoserine (R01771, EC 2.7.1.39). Catalysed by homoserine kinase: thrB (BG04_1963).
7) O-Phospho-L-homoserine => L-Cystathionine. Reaction R13363. No gene is listed for this step.
8) L-Cystathionine => L-Homocysteine. L-Cystathionine + H2O <=> L-Homocysteine + Ammonia + Pyruvate (R01286, EC 4.4.1.13). Catalysed by cysteine-S-conjugate beta-lyase: BG04_3711; cysteine-S-conjugate beta-lyase: patB (BG04_1940).
9) L-Homocysteine => L-Methionine. 5-Methyltetrahydrofolate + L-Homocysteine <=> Tetrahydrofolate + L-Methionine (R00946, EC 2.1.1.13). Catalysed by 5-methyltetrahydrofolate--homocysteine methyltransferase: metH (BG04_3588); methionine synthase / methylenetetrahydrofolate reductase (NADH): BG04_3589. Alternatively: 5-Methyltetrahydropteroyltri-L-glutamate + L-Homocysteine <=> Tetrahydropteroyltri-L-glutamate + L-Methionine (R04405, EC 2.1.1.14). Catalysed by 5-methyltetrahydropteroyltriglutamate--homocysteine methyltransferase: metE (BG04_411).

## Cysteine biosynthesis, methionine => cysteine (module M00609, complete in this genome)
1) L-Methionine => S-Adenosyl-L-methionine. Reaction R00177 (metK), as in step 1 of module M00034.
2) S-Adenosyl-L-methionine <=> S-Adenosyl-L-homocysteine (R10404, EC 2.1.1.-). Catalysed by putative AdoMet-dependent methyltransferase: BG04_1589.
3) S-Adenosyl-L-homocysteine => S-Ribosyl-L-homocysteine. S-Adenosyl-L-homocysteine + H2O <=> S-Ribosyl-L-homocysteine + Adenine (R00194, EC 3.2.2.9). Catalysed by adenosylhomocysteine nucleosidase: mtnN.
4) S-Ribosyl-L-homocysteine => L-Homocysteine. S-Ribosyl-L-homocysteine <=> (S)-4,5-Dihydroxypentane-2,3-dione + L-Homocysteine (R01291, EC 4.4.1.21). Catalysed by S-ribosylhomocysteine lyase: luxS (BG04_1863).
5) L-Homocysteine => L-Cystathionine. O-Acetyl-L-serine + L-Homocysteine <=> L-Cystathionine + Acetate (R10305, EC 2.5.1.134). Catalysed by cystathionine beta-synthase (O-acetyl-L-serine): BG04_1587.
6) L-Cystathionine <=> L-Cysteine. L-Cystathionine + H2O <=> L-Cysteine + Ammonia + 2-Oxobutanoate (R01001, EC 4.4.1.1). Catalysed by cystathionine gamma-lyase / homocysteine desulfhydrase: BG04_1586, BG04_4883.

## Cysteine biosynthesis, serine => cysteine (module M00021, complete in this genome)
1) L-Serine <=> O-Acetyl-L-serine. L-Serine + Acetyl-CoA <=> O-Acetyl-L-serine + CoA (R00586, EC 2.3.1.30). Catalysed by serine O-acetyltransferase: cysE (BG04_2388).
2) O-Acetyl-L-serine + Hydrogen sulfide => L-Cysteine. O-Acetyl-L-serine + Hydrogen sulfide <=> L-Cysteine + Acetate (R00897, EC 2.5.1.47). Catalysed by cysteine synthase: cysK (BG04_1830), cysK (BG04_2368).

## Further reactions
L-Methionine => Methanethiol. L-Methionine + H2O <=> Methanethiol + Ammonia + 2-Oxobutanoate (R00654, EC 4.4.1.11). Catalysed by methionine-gamma-lyase: megL (BG04_3823).
Methanethiol => L-Methionine. O-Acetyl-L-homoserine + Methanethiol <=> L-Methionine + Acetate (R00651, EC 2.5.1.49). Catalysed by O-acetylhomoserine (thiol)-lyase: BG04_3111.
5'-Methylthioadenosine => 5'-S-Methyl-5'-thioinosine. 5'-Methylthioadenosine + H2O <=> 5'-S-Methyl-5'-thioinosine + Ammonia (R09660, EC 3.5.4.31). Catalysed by 5-methylthioadenosine/S-adenosylhomocysteine deaminase: BG04_3240.
1,2-Dihydroxy-5-(methylthio)pent-1-en-3-one => 3-(Methylthio)propanoate. 1,2-Dihydroxy-5-(methylthio)pent-1-en-3-one + Oxygen <=> 3-(Methylthio)propanoate + Formate + CO (R07363, EC 1.13.11.53). Catalysed by 1,2-dihydroxy-3-keto-5-methylthiopentene dioxygenase: BG04_3552.
L-Homocysteine => L-Methionine. S-Methyl-L-methionine + L-Homocysteine <=> 2 L-Methionine (R11063, EC 2.1.1.10). Catalysed by homocysteine S-methyltransferase: BG04_3143.
S-Inosyl-L-homocysteine => S-Adenosyl-L-homocysteine. S-Adenosyl-L-homocysteine + H2O <=> S-Inosyl-L-homocysteine + Ammonia (R00193, EC 3.5.4.28). Catalysed by 5-methylthioadenosine/S-adenosylhomocysteine deaminase: BG04_3240.
L-Homoserine => O-Acetyl-L-homoserine. Acetyl-CoA + L-Homoserine <=> CoA + O-Acetyl-L-homoserine (R01776, EC 2.3.1.31). Catalysed by homoserine O-succinyltransferase/O-acetyltransferase: metA.
O-Acetyl-L-homoserine => L-Homocysteine. O-Acetyl-L-homoserine + Hydrogen sulfide <=> L-Homocysteine + Acetate (R01287, EC 2.5.1.49). Catalysed by O-acetylhomoserine (thiol)-lyase: BG04_3111.
O-Acetyl-L-homoserine => L-Homocysteine. O-Acetyl-L-homoserine + Thiosulfate + Thioredoxin + H+ <=> L-Homocysteine + Sulfite + Thioredoxin disulfide + Acetate (R02026). Catalysed by cystathionine gamma-synthase: BG04_3710, BG04_4218, BG04_5937; O-acetylhomoserine (thiol)-lyase: BG04_3111.
O-Acetyl-L-homoserine => L-Cystathionine. O-Acetyl-L-homoserine + L-Cysteine <=> L-Cystathionine + Acetate (R03217, EC 2.5.1.48). Catalysed by cystathionine gamma-synthase: BG04_3710, BG04_4218, BG04_5937.
O-Succinyl-L-homoserine => 2-Oxobutanoate. O-Succinyl-L-homoserine + H2O <=> 2-Oxobutanoate + Succinate + Ammonia (R00999, EC 2.5.1.48). Catalysed by cystathionine gamma-synthase: BG04_3710, BG04_4218, BG04_5937.
2-Oxobutanoate <=> (S)-2-Aminobutanoate. (S)-2-Aminobutanoate + 2-Oxoglutarate <=> 2-Oxobutanoate + L-Glutamate (R10991, EC 2.6.1.42). Catalysed by branched-chain amino acid aminotransferase: ilvE (BG04_4964).
O-Succinyl-L-homoserine => L-Homocysteine. O-Succinyl-L-homoserine + Hydrogen sulfide <=> L-Homocysteine + Succinate (R01288, EC 2.5.1.48). Catalysed by cystathionine gamma-synthase: BG04_3710, BG04_4218, BG04_5937.
L-Cysteine <=> Pyruvate. L-Cysteine + H2O <=> Hydrogen sulfide + Pyruvate + Ammonia (R00782, EC 4.4.1.1, 4.4.1.13). Catalysed by cysteine-S-conjugate beta-lyase: BG04_3711; cysteine-S-conjugate beta-lyase: patB; cystathionine gamma-lyase / homocysteine desulfhydrase: BG04_1586, BG04_4883.
3-Sulfino-L-alanine => 3-Sulfinylpyruvate. 3-Sulfino-L-alanine + 2-Oxoglutarate <=> 3-Sulfinylpyruvate + L-Glutamate (R02619, EC 2.6.1.1). Catalysed by aspartate aminotransferase: BG04_3691.
Mercaptopyruvate => 3-Mercaptolactate. 3-Mercaptolactate + NAD+ <=> Mercaptopyruvate + NADH + H+ (R03104, EC 1.1.1.27). Catalysed by L-lactate dehydrogenase: BG04_2814.
Mercaptopyruvate => Pyruvate. Mercaptopyruvate + Thioredoxin <=> Hydrogen sulfide + Pyruvate + Thioredoxin disulfide (R03105, EC 2.8.1.2). Catalysed by thiosulfate/3-mercaptopyruvate sulfurtransferase: BG04_4271.
L-Cysteine <=> Mercaptopyruvate. L-Cysteine + 2-Oxoglutarate <=> Mercaptopyruvate + Glutamate (R00896, EC 2.6.1.1). Catalysed by aspartate aminotransferase: BG04_3691.
L-Cysteate <=> 3-Sulfopyruvate. L-Cysteate + 2-Oxoglutarate <=> 3-Sulfopyruvate + L-Glutamate (R02433, EC 2.6.1.1). Catalysed by aspartate aminotransferase: BG04_3691.
L-Cysteine <=> D-Cysteine (R00903, EC 5.1.1.10). Catalysed by amino-acid racemase: BG04_494.
D-Cysteine => Pyruvate. D-Cysteine + H2O <=> Hydrogen sulfide + Ammonia + Pyruvate (R01874, EC 4.4.1.15). Catalysed by D-cysteine desulfhydrase: BG04_827.
L-Cystine => Thiocysteine. L-Cystine + H2O <=> Pyruvate + Ammonia + Thiocysteine (R02408, EC 4.4.1.1, 4.4.1.13). Catalysed by cysteine-S-conjugate beta-lyase: BG04_3711; cysteine-S-conjugate beta-lyase: patB; cystathionine gamma-lyase / homocysteine desulfhydrase: BG04_1586, BG04_4883.
L-Serine => Dehydroalanine. L-Serine <=> Dehydroalanine + H2O (R00590, EC 4.3.1.17). Catalysed by L-serine dehydratase: sdaAA (BG04_1143), sdaAB (BG04_1144).
O-Phospho-L-serine <=> 3-Phosphonooxypyruvate. O-Phospho-L-serine + 2-Oxoglutarate <=> 3-Phosphonooxypyruvate + L-Glutamate (R04173, EC 2.6.1.52). Catalysed by phosphoserine aminotransferase: serC (BG04_2877).
3-Phosphonooxypyruvate <=> 3-Phospho-D-glycerate. 3-Phospho-D-glycerate + NAD+ <=> 3-Phosphonooxypyruvate + NADH + H+ (R01513, EC 1.1.1.95). Catalysed by D-3-phosphoglycerate dehydrogenase / 2-oxoglutarate reductase: serA (BG04_1283), BG04_4795.
O-Phospho-L-serine => L-Cysteine. O-Phospho-L-serine + Hydrogen sulfide <=> L-Cysteine + Orthophosphate (R07274, EC 2.5.1.47). Catalysed by cysteine synthase: cysK.
L-Methionine S-oxide => L-Methionine. L-Methionine + Thioredoxin disulfide + H2O <=> L-Methionine S-oxide + Thioredoxin (R02025, EC 1.8.4.14). Catalysed by L-methionine (R)-S-oxide reductase: BG04_1799.
(2R)-3-Sulfolactate <=> 3-Sulfopyruvate. (2R)-3-Sulfolactate + NAD+ <=> 3-Sulfopyruvate + NADH + H+ (R07136, EC 1.1.1.37). Catalysed by malate dehydrogenase: mdh (BG04_1759).

## Modules complete in this genome
Cysteine biosynthesis, serine => cysteine (M00021)
Methionine salvage pathway (M00034)
Methionine biosynthesis, aspartate => homoserine => methionine (M00017)
Cysteine biosynthesis, methionine => cysteine (M00609)
